Pathway: Novobiocin biosynthesis - Mycolicibacterium vanbaalenii
KEGG pathway mva00401
Organism: Mycolicibacterium vanbaalenii (Prokaryotes > Bacteria > Actinomycetota > Mycolicibacterium)
Projected from a reference pathway through KEGG orthologs, so not all of it need apply to this organism.
Class: Metabolism > Biosynthesis of other secondary metabolites

[Reactions]
  L-Tyrosine <=> 3-(4-Hydroxyphenyl)pyruvate. L-Tyrosine + 2-Oxoglutarate <=> 3-(4-Hydroxyphenyl)pyruvate + L-Glutamate (R00734, EC 2.6.1.9). Catalysed by histidinol-phosphate aminotransferase: Mvan_1355, Mvan_2805, Mvan_5611.
  Prephenate => 3-(4-Hydroxyphenyl)pyruvate. Prephenate + NAD+ <=> 3-(4-Hydroxyphenyl)pyruvate + CO2 + NADH + H+ (R01728, EC 1.3.1.12). Catalysed by prephenate dehydrogenase: Mvan_5596.
